Ectoine biosynthesis in Nocardiopsis composta

Class: Amine and polyamine biosynthesis. Proteins placed by automatic annotation (unreviewed entries).

Sub-pathway: L-ectoine from L-aspartate 4-semialdehyde
Step 1 of 3: diaminobutyrate--2-oxoglutarate transaminase (EC 2.6.1.76). Genes: HDA36_004427 (A0A7W8QR19)
  L-2,4-diaminobutanoate + 2-oxoglutarate = L-aspartate 4-semialdehyde + L-glutamate [RHEA:11160]
Step 2 of 3: diaminobutyrate acetyltransferase (EC 2.3.1.178). Genes: ectA (HDA36_004426, A0A7W8QPP3)
  L-2,4-diaminobutanoate + acetyl-CoA = (2S)-4-acetamido-2-aminobutanoate + CoA + H(+) [RHEA:16901]
Step 3 of 3: ectoine synthase (EC 4.2.1.108). Genes: ectC (HDA36_004428, A0A7W8QPZ9)
  (2S)-4-acetamido-2-aminobutanoate = L-ectoine + H2O [RHEA:17281]
